# ZNF75D
Organism: Homo sapiens
Evidence: text mining, prediction, high-throughput screens or automatic expansion of pathway diagrams; not curated as such by hand
Identifier: P51815
Protein name: Zinc finger protein 75D

Text-mined or predicted regulation:
Transcription factors without a cited paper, each regulates transcription of ZNF75D: CTCF, FOS, HNF4A, SPI1, TFAP2C, VDR [PAZAR, DoRothEA confidence D]; ETS1 [JASPAR, PAZAR, DoRothEA confidence C]

Intercellular roles and location: intracellular